Organism: Acer truncatum
Source: MapMan bin assignment (PLAZA 5.0)

Hydroxyproline (10):
Atru.chr3.2897, Atru.chr1.288, Atru.chr9.2357, Atru.chr11.1885, Atru.chr13.526, Atru.chr9.2063, Atru.chr10.1051, Atru.chr13.520, Atru.chr7.2496, Atru.chr8.2622

Serine/threonine (3):
Atru.chr10.600, Atru.chr2.1140, Atru.chr8.1448

MapMan bin: Protein modification > glycosylation > O-linked glycosylation
Identifier: 18.1.2
Parent bin: Protein modification > glycosylation
Child terms with annotated genes: Protein modification > glycosylation > O-linked glycosylation > hydroxyproline O-linked glycosylation (10); Protein modification > glycosylation > O-linked glycosylation > serine/threonine O-linked glycosylation (3)
